Hypericibacter-adhaerens (paromita98/RECONSTRUCTION-OF-GENOME-SCALE-METABOLIC-MODEL): GDP-L-fucose biosynthesis I (from GDP-D-mannose)
Organism: Hypericibacter adhaerens
4 reactions and 2 genes.

1. GDP-mannose 4,6-hydro-lyase (GDP-4-dehydro-6-deoxy-D-mannose-forming), EC 4.2.1.47
   GDP-mannose → H2O + GDP-4-dehydro-D-rhamnose  (cytosol)
   Genes: NZ_CP042582_1_918857_919879

2. GDP-L-fucose:NADP+ 4-oxidoreductase (3,5-epimerizing), EC 1.1.1.271
   NADP + GDP-L-fucose ⇌ H+ + NADPH + GDP-4-dehydro-D-rhamnose  (cytosol)
   Genes: NZ_CP042582_1_920065_920967

3. rxn04865, EC 1.1.1.271
   GDP-4-dehydro-D-rhamnose ⇌ GDP-4-keto-6-L-deoxygalactose  (cytosol)
   Genes: NZ_CP042582_1_920065_920967

4. rxn04866, EC 1.1.1.271
   H+ + NADPH + GDP-4-keto-6-L-deoxygalactose ⇌ NADP + GDP-L-fucose  (cytosol)
   Genes: NZ_CP042582_1_920065_920967